Organism: Claveliimonas bilis c-25, genome GCF_020892095.1 (Clostridia); 5 of 12 orthologous groups of one pathway present.

- MenH, 2-succinyl-6-hydroxy-2,4-cyclohexadiene-1-carboxylate synthase (COG0596; EC 4.2.99.20): EUBC25_RS07050 (WP_230107455.1, 321 aa), EUBC25_RS14660 (WP_230106204.1, 252 aa)
  5-enolpyruvoyl-6-hydroxy-2-succinyl-cyclohex-3-ene-1-carboxylate = (1R,6R)-6-hydroxy-2-succinyl-cyclohexa-2,4-diene-1-carboxylate + pyruvate
- MenE/FadK, O-succinylbenzoic acid-CoA ligase (COG0318; EC 6.2.1.26): EUBC25_RS04950 (WP_230107082.1, 502 aa), EUBC25_RS12765 (WP_230105864.1, 489 aa)
  2-succinylbenzoate + ATP + CoA = 2-succinylbenzoyl-CoA + AMP + diphosphate
- FadM, 1,4-dihydroxy-2-naphthoyl-CoA hydrolase (COG0824; EC 3.1.2.28): EUBC25_RS01155 (WP_230106430.1, 144 aa)
  1,4-dihydroxy-2-naphthoyl-CoA + H2O = 1,4-dihydroxy-2-naphthoate + CoA + H(+)
- Add, 6-amino-6-deoxyfutalosine deaminase (COG1816; EC 3.5.4.40): EUBC25_RS09210 (WP_230105198.1, 324 aa)
  6-amino-6-deoxyfutalosine + H2O + H(+) = futalosine + NH4(+)
- MtnN, Futalosine hydrolase (COG0775; EC 3.2.2.26): EUBC25_RS06650 (WP_230107381.1, 230 aa)
  futalosine + H2O = dehypoxanthine futalosine + hypoxanthine
Not found in this genome: MenF (COG1169), MenD (COG1165), MenC (COG1441), MenB (COG0447), MenA (COG1575), MqnA (COG1427), MqnD (COG2107)

Pathway or system: Menaquinone biosynthesis.
